A KEGG organism pathway
Organism: Flavobacterium azooxidireducens (Prokaryotes > Bacteria > Bacteroidota > Flavobacterium)
Projected from a reference pathway through KEGG orthologs, so not all of it need apply to this organism.

Genes:
* mfd (M0M57_06175): transcription-repair coupling factor [K03723; EC 5.6.2.4]
* uvrA (M0M57_13640): excinuclease ABC subunit UvrA [K03701]
* uvrA (M0M57_14625): excinuclease ABC subunit UvrA [K03701]
* uvrB (M0M57_01130): excinuclease ABC subunit UvrB [K03702]
* uvrC (M0M57_07170): excinuclease ABC subunit UvrC [K03703]
* M0M57_12680: UvrD-helicase domain-containing protein [K03657; EC 5.6.2.4]
* polA (M0M57_04790): DNA polymerase I [K02335; EC 2.7.7.7]
* ligA (M0M57_12725): NAD-dependent DNA ligase LigA [K01972; EC 6.5.1.2]

Name of this pathway: Nucleotide excision repair - Flavobacterium azooxidireducens
KEGG pathway faz03420
Class: Genetic Information Processing > Replication and repair
